L-homocysteine biosynthesis in Pomatostomus ruficeps

Class: Amino-acid biosynthesis. Proteins placed by automatic annotation (unreviewed entries).

Sub-pathway: L-homocysteine from S-adenosyl-L-homocysteine
Step 1 of 1: adenosylhomocysteinase (EC 3.13.2.1). Genes: Ahcyb (POSRUF_R03871, A0A7L2SZI1)
  S-adenosyl-L-homocysteine + H2O = L-homocysteine + adenosine [RHEA:21708]
